Organism: Homo sapiens
Evidence: text mining, prediction, high-throughput screens or automatic expansion of pathway diagrams; not curated as such by hand

Text-mined or predicted regulation:
- EGF (Pro-epidermal growth factor) acts on [this gene product] [BEL-Large-Corpus; PMID 17081983]
- Transcription factors without a cited paper, each regulates transcription of [this gene product]: BRF2 [ReMap, DoRothEA confidence D]; CTCF, ESR1, ETS1, FOS, FOXA1, GATA2, GATA3, HNF4A, STAT1, TAL1, TP53 [PAZAR, DoRothEA confidence D]
- Phosphorylation at Ser50 by EGF [BEL-Large-Corpus; PMID 17081983]

Target: BET1
Identifier: O15155
Protein name: BET1 homolog